One subsystem of 1032071.3 (emmamglass/PATHGENN), a genome-scale metabolic model of Arcobacter thermotolerans D2610: 24 reactions and 27 genes.
The model file names no subsystems; reactions are grouped by the subsystem or pathway that their identifiers have in BiGG, VMH, KEGG or MetaCyc, so a group may be only a fragment of its pathway.
Gene identifiers with a prefix, such as acre:ACRYA_0785, appear to be sequence matches in KEGG and can belong to other species.

- 6-O-phosphonato-alpha-D-glucopyranose ⇌ 6-O-phosphonato-beta-D-fructofuranose in the cytosol. RXN-6182 (EC 5.3.1.9), encoded by acre:ACRYA_0785.
- 1,6-di-O-phosphonato-beta-D-fructofuranose + H2O ⇌ Phosphate + 6-O-phosphonato-beta-D-fructofuranose in the cytosol. D-fructose 1,6-diphosphatase (EC 3.1.3.11), encoded by acre:ACRYA_1095.
- Glucose-1-phosphate ⇌ D-glucose-6-phosphate in the cytosol. Phosphoglucomutase (EC 5.4.2.2, 5.4.2.5), encoded by acre:ACRYA_0787 or scou:SCORR_v1c07590.
- D-glucose-6-phosphate ⇌ beta-D-Glucose 6-phosphate in the cytosol. Glucose-6-Phosphate Isomerase (EC 5.1.3.15, 5.3.1.9), encoded by acre:ACRYA_0785.
- beta-D-Glucose 6-phosphate ⇌ D-fructose-6-phosphate in the cytosol. Glucose-6-Phosphate Isomerase (EC 5.3.1.9), encoded by acre:ACRYA_0785.
- Dihydrolipoamide-E + NAD ⇌ Enzyme N6-(lipoyl)lysine + NADH + H+ in the cytosol. Enzyme N6-(Dihydrolipoyl)Lysine:Nad+ Oxidoreductase; Dihydrolipoyl Dehydrogenase (EC 1.8.1.4), encoded by ask:EI285_03440.
- 1,6-di-O-phosphonato-beta-D-fructofuranose ⇌ Glycerone-phosphate + Glyceraldehyde3-phosphate in the cytosol. 1,6-Diphosphofructose aldolase (EC 4.1.2.13), encoded by acib:ACBT_1857.
- Glyceraldehyde3-phosphate ⇌ Glycerone-phosphate in the cytosol. Triosephosphate Isomerase (EC 5.3.1.1), encoded by acre:ACRYA_1740.
- H2O + NADP + Glyceraldehyde3-phosphate ⇌ NADPH + 2 H+ + 3-Phosphoglycerate in the cytosol. D-glyceraldehyde 3-phosphate:NADP+ oxidoreductase (EC 1.2.1.9), encoded by ttr:Tter_1239.
- 3-Phosphoglycerate ⇌ 2-Phospho-D-glycerate in the cytosol. 2-Phospho-D-glycerate 2,3-phosphomutase (EC 5.4.2.1, 5.4.2.11, 5.4.2.12), encoded by bmyc:DJ92_4291 or ask:EI285_02245.
- 2-Phospho-D-glycerate ⇌ H2O + Phosphoenolpyruvate in the cytosol. 14-3-2-protein (EC 4.2.1.11), encoded by abt:ABED_2050.
- ADP + Phosphoenolpyruvate + H+ ⇌ ATP + Pyruvate in the cytosol. ATP:pyruvate 2-O-phosphotransferase (EC 2.7.1.40), encoded by acre:ACRYA_1768.
- Pyruvate + TPP + H+ → 2-Hydroxyethyl-ThPP + CO2 in the cytosol. pyruvate dehydrogenase E1 component alpha subunit (EC 1.2.4.1, 2.2.1.6, 4.1.1.1), encoded by acre:ACRYA_0726 or ask:EI285_09530 or atp:ATR_0992 or acre:ACRYA_0984.
- Lipoamide + 2-Hydroxyethyl-ThPP ⇌ TPP + S-Acetyldihydrolipoamide in the cytosol. 2-(alpha-Hydroxyethyl)thiamine diphosphate:lipoamide (EC 1.2.4.1), encoded by acre:ACRYA_0726.
- Dihydrolipoamide + Acetyl-CoA ⇌ CoA + S-Acetyldihydrolipoamide in the cytosol. DIHYDLIPACETRANS-RXN (EC 2.3.1.12), encoded by acre:ACRYA_0725.
- CoA + Pyruvate + 2 Oxidizedferredoxin ⇌ CO2 + Acetyl-CoA + H+ + 2 Reducedferredoxin in the cytosol. pyruvate synthase (EC 1.2.7.-, 1.2.7.1), encoded by acre:ACRYA_1073 or acre:ACRYA_1074.
- Oxaloacetate + GTP ⇌ CO2 + GDP + Phosphoenolpyruvate in the cytosol. Gtp:Oxaloacetate Carboxy-Lyase (Adding Gtp;Phosphoenolpyruvate-Forming) (EC 4.1.1.32), encoded by tbz:BK011_03200.
- ATP + Oxaloacetate ⇌ ADP + CO2 + Phosphoenolpyruvate in the cytosol. ATP:oxaloacetate carboxy-lyase (transphosphorylating) (EC 4.1.1.49), encoded by acre:ACRYA_1100.
- ATP + 3-Phosphoglycerate ⇌ ADP + 1,3-Bisphospho-D-glycerate in the cytosol. 3-PGK (EC 2.7.2.3), encoded by acre:ACRYA_1739.
- NAD + Phosphate + Glyceraldehyde3-phosphate ⇌ 1,3-Bisphospho-D-glycerate + NADH + H+ in the cytosol. 3-phosphoglyceraldehyde dehydrogenase (EC 1.2.1.12, 1.2.1.59), encoded by acre:ACRYA_1738 or ask:EI285_00600.
- Acetaldehyde + H2O + NADP ⇌ NADPH + Acetate + 2 H+ in the cytosol. Aldehyde Dehydrogenase, Putative / Antiquitin, Putative (EC 1.2.1.3, 1.2.1.4, 1.2.1.5), encoded by acre:ACRYA_0377.
- ATP + CoA + Acetate → PPi + AMP + Acetyl-CoA + H+ in the cytosol. Acetyl-Coa Synthetase (EC 6.2.1.1), encoded by acre:ACRYA_0278.
- ITP + Oxaloacetate → IDP + CO2 + Phosphoenolpyruvate in the cytosol. Itp:Oxaloacetate Carboxy-Lyase (Adding Itp; Phosphoenolpyruvate-Forming) (EC 4.1.1.32), encoded by tbz:BK011_03200.
- D-Glucose ⇌ beta-D-Glucose in the cytosol. Aldose 1-epimerase (EC 5.1.3.3), encoded by synp:Syn7502_02178.

Subsystem: Glycolysis / Gluconeogenesis